CTP biosynthesis via salvage pathway in Clostridium combesii

Class: Pyrimidine metabolism. Proteins placed by automatic annotation (unreviewed entries).

Sub-pathway: CTP from cytidine
Step 1 of 3: uridine/cytidine kinase (EC 2.7.1.48). Genes: udk (CS538_15460, A0A2G7HCJ4)
  cytidine + ATP = CMP + ADP + H(+) [RHEA:24674]
  uridine + ATP = UMP + ADP + H(+) [RHEA:16825]
